Valine, leucine and isoleucine biosynthesis - Peterkaempfera podocarpi
KEGG pathway ppod00290
Organism: Peterkaempfera podocarpi (Prokaryotes > Bacteria > Actinomycetota > Peterkaempfera)
Projected from a reference pathway through KEGG orthologs, so not all of it need apply to this organism.
Only part of this genome's gene assignments is listed here.
Class: Metabolism > Amino acid metabolism

[Valine/isoleucine biosynthesis, pyruvate => valine / 2-oxobutanoate => isoleucine (module M00019, complete in this genome)]
Step 1: Pyruvate => (S)-2-Acetolactate. (S)-2-Acetolactate + CO2 <=> 2 Pyruvate (R00226, EC 2.2.1.6). Catalysed by acetolactate synthase I/II/III large subunit: AB0761_13815; acetolactate synthase I/III small subunit: ilvN (AB0761_13810).
Step 2: (S)-2-Acetolactate <=> 3-Hydroxy-3-methyl-2-oxobutanoic acid (R05071, EC 1.1.1.86). Catalysed by ketol-acid reductoisomerase: ilvC (AB0761_13805).
Step 3: 3-Hydroxy-3-methyl-2-oxobutanoic acid <=> (R)-2,3-Dihydroxy-3-methylbutanoate. (R)-2,3-Dihydroxy-3-methylbutanoate + NADP+ <=> 3-Hydroxy-3-methyl-2-oxobutanoic acid + NADPH + H+ (R04440, EC 1.1.1.86). Catalysed by ketol-acid reductoisomerase: ilvC.
Alternative to steps 2-3: (S)-2-Acetolactate => (R)-2,3-Dihydroxy-3-methylbutanoate. (R)-2,3-Dihydroxy-3-methylbutanoate + NADP+ <=> (S)-2-Acetolactate + NADPH + H+ (R04439, EC 1.1.1.86). Catalysed by ketol-acid reductoisomerase: ilvC.
Step 4: (R)-2,3-Dihydroxy-3-methylbutanoate => 3-Methyl-2-oxobutanoic acid. (R)-2,3-Dihydroxy-3-methylbutanoate <=> 3-Methyl-2-oxobutanoic acid + H2O (R04441, EC 4.2.1.9). Catalysed by dihydroxy-acid dehydratase: ilvD (AB0761_17360).
Step 5: 3-Methyl-2-oxobutanoic acid => L-Valine. L-Valine + 2-Oxoglutarate <=> 3-Methyl-2-oxobutanoic acid + L-Glutamate (R01214, EC 2.6.1.42). Catalysed by branched-chain amino acid aminotransferase: AB0761_13780.
Step 6: New starting compound: 2-Oxobutanoate => (S)-2-Aceto-2-hydroxybutanoate. Pyruvate + 2-Oxobutanoate <=> (S)-2-Aceto-2-hydroxybutanoate + CO2 (R08648, EC 2.2.1.6). Catalysed by acetolactate synthase I/II/III large subunit: AB0761_13815; acetolactate synthase I/III small subunit: ilvN.
Step 7: (S)-2-Aceto-2-hydroxybutanoate <=> (R)-3-Hydroxy-3-methyl-2-oxopentanoate (R05069, EC 1.1.1.86). Catalysed by ketol-acid reductoisomerase: ilvC.
Step 8: (R)-3-Hydroxy-3-methyl-2-oxopentanoate <=> (R)-2,3-Dihydroxy-3-methylpentanoate. (R)-2,3-Dihydroxy-3-methylpentanoate + NADP+ <=> (R)-3-Hydroxy-3-methyl-2-oxopentanoate + NADPH + H+ (R05068, EC 1.1.1.86). Catalysed by ketol-acid reductoisomerase: ilvC.
Step 9: (R)-2,3-Dihydroxy-3-methylpentanoate => (S)-3-Methyl-2-oxopentanoic acid. (R)-2,3-Dihydroxy-3-methylpentanoate <=> (S)-3-Methyl-2-oxopentanoic acid + H2O (R05070, EC 4.2.1.9). Catalysed by dihydroxy-acid dehydratase: ilvD.
Step 10: (S)-3-Methyl-2-oxopentanoic acid => L-Isoleucine. L-Isoleucine + 2-Oxoglutarate <=> (S)-3-Methyl-2-oxopentanoic acid + L-Glutamate (R02199, EC 2.6.1.42). Catalysed by branched-chain amino acid aminotransferase: AB0761_13780.

[Leucine biosynthesis, 2-oxoisovalerate => 2-oxoisocaproate (module M00432, complete in this genome)]
Step 1: 3-Methyl-2-oxobutanoic acid + Acetyl-CoA => alpha-Isopropylmalate. alpha-Isopropylmalate + CoA <=> Acetyl-CoA + 3-Methyl-2-oxobutanoic acid + H2O (R01213, EC 2.3.3.13). Catalysed by 2-isopropylmalate synthase: cimA (AB0761_13775), cimA (AB0761_17840).
Step 2: alpha-Isopropylmalate <=> (2R,3S)-3-Isopropylmalate. alpha-Isopropylmalate <=> 2-Isopropylmaleate + H2O (R03968, EC 4.2.1.33). Catalysed by 3-isopropylmalate/(R)-2-methylmalate dehydratase large subunit: leuC (AB0761_13680); 3-isopropylmalate/(R)-2-methylmalate dehydratase small subunit: leuD (AB0761_13675). Then: (2R,3S)-3-Isopropylmalate <=> 2-Isopropylmaleate + H2O (R04001, EC 4.2.1.33). Catalysed by 3-isopropylmalate/(R)-2-methylmalate dehydratase large subunit: leuC; 3-isopropylmalate/(R)-2-methylmalate dehydratase small subunit: leuD.
Step 3: (2R,3S)-3-Isopropylmalate => 4-Methyl-2-oxopentanoate. Reaction R04426 then R01652.

[Further reactions]
(R)-2-Methylmalate => 2-Methylmaleate. (R)-2-Methylmalate <=> 2-Methylmaleate + H2O (R03896, EC 4.2.1.35). Catalysed by 3-isopropylmalate/(R)-2-methylmalate dehydratase large subunit: leuC; 3-isopropylmalate/(R)-2-methylmalate dehydratase small subunit: leuD.
2-Methylmaleate => D-erythro-3-Methylmalate. 2-Methylmaleate + H2O <=> D-erythro-3-Methylmalate (R03898, EC 4.2.1.35). Catalysed by 3-isopropylmalate/(R)-2-methylmalate dehydratase large subunit: leuC; 3-isopropylmalate/(R)-2-methylmalate dehydratase small subunit: leuD.
L-Leucine <=> 4-Methyl-2-oxopentanoate. L-Leucine + 2-Oxoglutarate <=> 4-Methyl-2-oxopentanoate + L-Glutamate (R01090, EC 2.6.1.42). Catalysed by branched-chain amino acid aminotransferase: AB0761_13780.

[Modules complete in this genome]
Valine/isoleucine biosynthesis, pyruvate => valine / 2-oxobutanoate => isoleucine (M00019)
Isoleucine biosynthesis, threonine => 2-oxobutanoate => isoleucine (M00570)
Leucine biosynthesis, 2-oxoisovalerate => 2-oxoisocaproate (M00432)
